Pyruvate metabolism in Thermosinus carboxydivorans Nor1
Subsystem of EMBL GEMs Thermosinus carboxydivorans Nor1, a genome-scale metabolic model of Thermosinus carboxydivorans Nor1. It holds 6 reactions and 7 genes.
The model file names no subsystems; reactions are grouped by the subsystem or pathway that their identifiers have in BiGG, VMH, KEGG or MetaCyc, so a group may be only a fragment of its pathway.

1. Acetaldehyde dehydrogenase (acetylating) (ACALD), EC 1.2.1.10
   Acetaldehyde + CoA + NAD+ <-> Acetyl-CoA + H+ + NADH  (cytosol)
   Genes: WP_007288712.1

2. Phosphotransacetylase (PTAr), EC 2.3.1.8
   Acetyl-CoA + Phosphate <-> Acetyl phosphate + CoA  (cytosol)
   Genes: WP_007288823.1

3. Succinyl-CoA:acetate CoA transferase (SUCOAACTr), EC 2.8.3.18
   Acetate + Succinyl-CoA <-> Acetyl-CoA + Succinate  (cytosol)
   Genes: WP_007288797.1

4. Lactate racemase (LacR), EC 5.1.2.1
   L-Lactate <-> D-Lactate  (cytosol)
   Genes: WP_007288044.1

5. Oxaloacetate decarboxylase (OAADC), EC 4.1.1.3
   H+ + Oxaloacetate -> CO2 + Pyruvate  (cytosol)
   Genes: WP_007289793.1

6. Pyruvate formate lyase (PFL), EC 2.3.1.54
   CoA + Pyruvate -> Acetyl-CoA + Formate  (cytosol)
   Genes: WP_007290006.1 or (WP_007290005.1 and WP_007290006.1)